# DNA replication - Roseovarius mucosus
KEGG pathway rmm03030
Organism: Roseovarius mucosus (Prokaryotes > Bacteria > Alphaproteobacteria > Roseovarius)
The steps and any description are KEGG's general ones. This genome's genes are matched to them by orthology.
Only part of this genome's gene assignments is listed here.
Class: Genetic Information Processing > Replication and repair

[Genes]
- ligA (ROSMUCSMR3_03969): DNA ligase (NAD+) [K01972; EC 6.5.1.2]
- dnaB (ROSMUCSMR3_03962): replicative DNA helicase [K02314; EC 5.6.2.3]
- dnaG (ROSMUCSMR3_00941): DNA primase [K02316; EC 2.7.7.101]
- polA (ROSMUCSMR3_02173): DNA polymerase I [K02335; EC 2.7.7.7]
- dnaE1 (ROSMUCSMR3_02541): DNA polymerase III subunit alpha [K02337; EC 2.7.7.7]
- dnaN (ROSMUCSMR3_01896): DNA polymerase III subunit beta [K02338; EC 2.7.7.7]
- dnaX (ROSMUCSMR3_03419): DNA polymerase III subunit delta' [K02341; EC 2.7.7.7]
- dnaQ (ROSMUCSMR3_02061): DNA polymerase III subunit epsilon [K02342; EC 2.7.7.7]
- dnaX (ROSMUCSMR3_01420): DNA polymerase III subunit gamma/tau [K02343; EC 2.7.7.7]
- ssb (ROSMUCSMR3_00253): single-strand DNA-binding protein [K03111]
- rnhA (ROSMUCSMR3_03178): ribonuclease HI [K03469; EC 3.1.26.4]
- rnhB (ROSMUCSMR3_01908): ribonuclease HII [K03470; EC 3.1.26.4]
